# Cell wall organisation > cell wall proteins > expansin activities > alpha-like-class expansin

Organism: Cucumis sativus L.
Source: MapMan bin assignment (PLAZA 5.0)

Genes assigned to this bin (7):
CsaV3_7G001540, CsaV3_1G043880, CsaV3_7G001490, CsaV3_7G001520, CsaV3_7G001500, CsaV3_7G001510, CsaV3_7G001530

Identifier: 21.4.2.2
Parent bin: Cell wall organisation > cell wall proteins > expansin activities
